Pathway: Fatty acid elongation - Balearica regulorum gibbericeps (East African grey crowned-crane)
KEGG pathway breg00062
Organism: Balearica regulorum gibbericeps (East African grey crowned-crane) (Eukaryotes > Animals > Birds > other Neoaves)
The steps and any description are KEGG's general ones. This genome's genes are matched to them by orthology.
Only part of this genome's gene assignments is listed here.
Class: Metabolism > Lipid metabolism

Fatty acid elongation in mitochondria (module M00085, complete in this genome):
1. Acyl-CoA + Acetyl-CoA => 3-Oxoacyl-CoA. Acyl-CoA + Acetyl-CoA <=> CoA + 3-Oxoacyl-CoA (R00391, EC 2.3.1.16). Catalysed by acetyl-CoA acyltransferase 2: ACAA2 (104633145); acetyl-CoA acyltransferase: HADHB (104636705).
2. 3-Oxoacyl-CoA <=> (3S)-3-Hydroxyacyl-CoA. (3S)-3-Hydroxyacyl-CoA + NAD+ <=> 3-Oxoacyl-CoA + NADH + H+ (R01778, EC 1.1.1.211, 1.1.1.35). Catalysed by 3-hydroxyacyl-CoA dehydrogenase: HADH (104637925); enoyl-CoA hydratase / long-chain 3-hydroxyacyl-CoA dehydrogenase: HADHA (104638864).
3. (3S)-3-Hydroxyacyl-CoA <=> trans-2,3-Dehydroacyl-CoA. (3S)-3-Hydroxyacyl-CoA <=> trans-2,3-Dehydroacyl-CoA + H2O (R02685, EC 4.2.1.17). Catalysed by enoyl-CoA hydratase / long-chain 3-hydroxyacyl-CoA dehydrogenase: HADHA.
4. trans-2,3-Dehydroacyl-CoA => Acyl-CoA. Acyl-CoA + NADP+ <=> trans-2,3-Dehydroacyl-CoA + NADPH + H+ (R07162, EC 1.3.1.38). Catalysed by mitochondrial enoyl-[acyl-carrier protein] reductase / trans-2-enoyl-CoA reductase: MECR (104634361).
5. From the substrate of step 1: Butanoyl-CoA + Acetyl-CoA => 3-Oxohexanoyl-CoA. Acetyl-CoA + Butanoyl-CoA <=> CoA + 3-Oxohexanoyl-CoA (R01177, EC 2.3.1.16). Catalysed by acetyl-CoA acyltransferase 2: ACAA2; acetyl-CoA acyltransferase: HADHB.
6. 3-Oxohexanoyl-CoA <=> (S)-Hydroxyhexanoyl-CoA. (S)-Hydroxyhexanoyl-CoA + NAD+ <=> 3-Oxohexanoyl-CoA + NADH + H+ (R04748, EC 1.1.1.211, 1.1.1.35). Catalysed by 3-hydroxyacyl-CoA dehydrogenase: HADH; enoyl-CoA hydratase / long-chain 3-hydroxyacyl-CoA dehydrogenase: HADHA.
7. (S)-Hydroxyhexanoyl-CoA <=> trans-Hex-2-enoyl-CoA. (S)-Hydroxyhexanoyl-CoA <=> trans-Hex-2-enoyl-CoA + H2O (R04749, EC 4.2.1.17). Catalysed by enoyl-CoA hydratase / long-chain 3-hydroxyacyl-CoA dehydrogenase: HADHA.
8. trans-Hex-2-enoyl-CoA => Hexanoyl-CoA. trans-Hex-2-enoyl-CoA + NADPH + H+ <=> Hexanoyl-CoA + NADP+ (R06985, EC 1.3.1.38). Catalysed by mitochondrial enoyl-[acyl-carrier protein] reductase / trans-2-enoyl-CoA reductase: MECR.
9. Hexanoyl-CoA + Acetyl-CoA => 3-Oxooctanoyl-CoA. Hexanoyl-CoA + Acetyl-CoA <=> CoA + 3-Oxooctanoyl-CoA (R04747, EC 2.3.1.16). Catalysed by acetyl-CoA acyltransferase 2: ACAA2; acetyl-CoA acyltransferase: HADHB.
10. 3-Oxooctanoyl-CoA <=> (S)-3-Hydroxyoctanoyl-CoA. (S)-3-Hydroxyoctanoyl-CoA + NAD+ <=> 3-Oxooctanoyl-CoA + NADH + H+ (R04745, EC 1.1.1.211, 1.1.1.35). Catalysed by 3-hydroxyacyl-CoA dehydrogenase: HADH; enoyl-CoA hydratase / long-chain 3-hydroxyacyl-CoA dehydrogenase: HADHA.
11. (S)-3-Hydroxyoctanoyl-CoA <=> trans-Oct-2-enoyl-CoA. (S)-3-Hydroxyoctanoyl-CoA <=> trans-Oct-2-enoyl-CoA + H2O (R04746, EC 4.2.1.17). Catalysed by enoyl-CoA hydratase / long-chain 3-hydroxyacyl-CoA dehydrogenase: HADHA.
12. trans-Oct-2-enoyl-CoA => Octanoyl-CoA. Octanoyl-CoA + NADP+ <=> trans-Oct-2-enoyl-CoA + NADPH + H+ (R03776, EC 1.3.1.38). Catalysed by mitochondrial enoyl-[acyl-carrier protein] reductase / trans-2-enoyl-CoA reductase: MECR.
13. Octanoyl-CoA + Acetyl-CoA => 3-Oxodecanoyl-CoA. Octanoyl-CoA + Acetyl-CoA <=> CoA + 3-Oxodecanoyl-CoA (R03778, EC 2.3.1.16). Catalysed by acetyl-CoA acyltransferase 2: ACAA2; acetyl-CoA acyltransferase: HADHB.
14. 3-Oxodecanoyl-CoA <=> (S)-Hydroxydecanoyl-CoA. (S)-Hydroxydecanoyl-CoA + NAD+ <=> 3-Oxodecanoyl-CoA + NADH + H+ (R04743, EC 1.1.1.211, 1.1.1.35). Catalysed by 3-hydroxyacyl-CoA dehydrogenase: HADH; enoyl-CoA hydratase / long-chain 3-hydroxyacyl-CoA dehydrogenase: HADHA.
15. (S)-Hydroxydecanoyl-CoA <=> trans-Dec-2-enoyl-CoA. (S)-Hydroxydecanoyl-CoA <=> trans-Dec-2-enoyl-CoA + H2O (R04744, EC 4.2.1.17). Catalysed by enoyl-CoA hydratase / long-chain 3-hydroxyacyl-CoA dehydrogenase: HADHA.
16. trans-Dec-2-enoyl-CoA => Decanoyl-CoA. Decanoyl-CoA + NADP+ <=> trans-Dec-2-enoyl-CoA + NADPH + H+ (R04753, EC 1.3.1.38). Catalysed by mitochondrial enoyl-[acyl-carrier protein] reductase / trans-2-enoyl-CoA reductase: MECR.
17. Decanoyl-CoA + Acetyl-CoA => 3-Oxododecanoyl-CoA. Decanoyl-CoA + Acetyl-CoA <=> CoA + 3-Oxododecanoyl-CoA (R04742, EC 2.3.1.16). Catalysed by acetyl-CoA acyltransferase 2: ACAA2; acetyl-CoA acyltransferase: HADHB.
18. 3-Oxododecanoyl-CoA <=> (S)-3-Hydroxydodecanoyl-CoA. (S)-3-Hydroxydodecanoyl-CoA + NAD+ <=> 3-Oxododecanoyl-CoA + NADH + H+ (R04741, EC 1.1.1.211, 1.1.1.35). Catalysed by 3-hydroxyacyl-CoA dehydrogenase: HADH; enoyl-CoA hydratase / long-chain 3-hydroxyacyl-CoA dehydrogenase: HADHA.
19. (S)-3-Hydroxydodecanoyl-CoA <=> 2-trans-Dodecenoyl-CoA. (S)-3-Hydroxydodecanoyl-CoA <=> 2-trans-Dodecenoyl-CoA + H2O (R04170, EC 4.2.1.17). Catalysed by enoyl-CoA hydratase / long-chain 3-hydroxyacyl-CoA dehydrogenase: HADHA.
20. 2-trans-Dodecenoyl-CoA => Lauroyl-CoA. Lauroyl-CoA + NADP+ <=> 2-trans-Dodecenoyl-CoA + NADPH + H+ (R03856, EC 1.3.1.38). Catalysed by mitochondrial enoyl-[acyl-carrier protein] reductase / trans-2-enoyl-CoA reductase: MECR.
21. Lauroyl-CoA + Acetyl-CoA => 3-Oxotetradecanoyl-CoA. Lauroyl-CoA + Acetyl-CoA <=> CoA + 3-Oxotetradecanoyl-CoA (R03858, EC 2.3.1.16). Catalysed by acetyl-CoA acyltransferase 2: ACAA2; acetyl-CoA acyltransferase: HADHB.
22. 3-Oxotetradecanoyl-CoA <=> (S)-3-Hydroxytetradecanoyl-CoA. (S)-3-Hydroxytetradecanoyl-CoA + NAD+ <=> 3-Oxotetradecanoyl-CoA + NADH (R04739, EC 1.1.1.211, 1.1.1.35). Catalysed by 3-hydroxyacyl-CoA dehydrogenase: HADH; enoyl-CoA hydratase / long-chain 3-hydroxyacyl-CoA dehydrogenase: HADHA.
23. (S)-3-Hydroxytetradecanoyl-CoA <=> trans-Tetradec-2-enoyl-CoA. (S)-3-Hydroxytetradecanoyl-CoA <=> trans-Tetradec-2-enoyl-CoA + H2O (R04740, EC 4.2.1.17). Catalysed by enoyl-CoA hydratase / long-chain 3-hydroxyacyl-CoA dehydrogenase: HADHA.
24. trans-Tetradec-2-enoyl-CoA => Tetradecanoyl-CoA. Tetradecanoyl-CoA + NADP+ <=> trans-Tetradec-2-enoyl-CoA + NADPH + H+ (R03989, EC 1.3.1.38). Catalysed by mitochondrial enoyl-[acyl-carrier protein] reductase / trans-2-enoyl-CoA reductase: MECR.
25. Tetradecanoyl-CoA + Acetyl-CoA => 3-Oxopalmitoyl-CoA. Tetradecanoyl-CoA + Acetyl-CoA <=> CoA + 3-Oxopalmitoyl-CoA (R03991, EC 2.3.1.16). Catalysed by acetyl-CoA acyltransferase 2: ACAA2; acetyl-CoA acyltransferase: HADHB.
26. 3-Oxopalmitoyl-CoA <=> (S)-3-Hydroxyhexadecanoyl-CoA. (S)-3-Hydroxyhexadecanoyl-CoA + NAD+ <=> 3-Oxopalmitoyl-CoA + NADH + H+ (R04737, EC 1.1.1.211, 1.1.1.35). Catalysed by 3-hydroxyacyl-CoA dehydrogenase: HADH; enoyl-CoA hydratase / long-chain 3-hydroxyacyl-CoA dehydrogenase: HADHA.
27. (S)-3-Hydroxyhexadecanoyl-CoA <=> trans-Hexadec-2-enoyl-CoA. (S)-3-Hydroxyhexadecanoyl-CoA <=> trans-Hexadec-2-enoyl-CoA + H2O (R04738, EC 4.2.1.17). Catalysed by enoyl-CoA hydratase / long-chain 3-hydroxyacyl-CoA dehydrogenase: HADHA.
28. trans-Hexadec-2-enoyl-CoA => Palmitoyl-CoA. Palmitoyl-CoA + NADP+ <=> trans-Hexadec-2-enoyl-CoA + NADPH + H+ (R01278, EC 1.3.1.38). Catalysed by mitochondrial enoyl-[acyl-carrier protein] reductase / trans-2-enoyl-CoA reductase: MECR.

Further reactions:
- Palmitoyl-CoA => Hexadecanoic acid. Palmitoyl-CoA + H2O <=> CoA + Hexadecanoic acid (R01274, EC 3.1.2.2, 3.1.2.22). Catalysed by acyl-coenzyme A thioesterase 1/2/4: 104637451, 104638893, 104641279; palmitoyl-protein thioesterase: PPT1 (104629097); acyl-coenzyme A thioesterase 7: ACOT7 (104644016).
- Malonyl-CoA + Very-long-chain acyl-CoA => Very-long-chain 3-oxoacyl-CoA. Very-long-chain acyl-CoA + Malonyl-CoA <=> Very-long-chain 3-oxoacyl-CoA + CO2 + CoA (R10825, EC 2.3.1.199). Catalysed by elongation of very long chain fatty acids protein 6: ELOVL3 (104630841), ELOVL6 (104643860); elongation of very long chain fatty acids protein 2: ELOVL2 (104630879); elongation of very long chain fatty acids protein 5: ELOVL5 (104640284); elongation of very long chain fatty acids protein 1: ELOVL1 (104643843); elongation of very long chain fatty acids protein 4: 104632214, ELOVL4 (104643549); elongation of very long chain fatty acids protein 7: ELOVL7 (104630297).
- Very-long-chain 3-oxoacyl-CoA => Very-long-chain (3R)-3-hydroxyacyl-CoA. Very-long-chain (3R)-3-hydroxyacyl-CoA + NADP+ <=> Very-long-chain 3-oxoacyl-CoA + NADPH + H+ (R10826, EC 1.1.1.330). Catalysed by 17beta-estradiol 17-dehydrogenase / very-long-chain 3-oxoacyl-CoA reductase: HSD17B12 (104636260).
- Very-long-chain (3R)-3-hydroxyacyl-CoA => Very-long-chain trans-2,3-dehydroacyl-CoA. Very-long-chain (3R)-3-hydroxyacyl-CoA <=> Very-long-chain trans-2,3-dehydroacyl-CoA + H2O (R10827, EC 4.2.1.134). Catalysed by very-long-chain (3R)-3-hydroxyacyl-CoA dehydratase: HACD1 (104630310), HACD2 (104631721), HACD3 (104637533), HACD4 (104638917).
- Very-long-chain trans-2,3-dehydroacyl-CoA => Long-chain acyl-CoA. Very-long-chain acyl-CoA + NADP+ <=> Very-long-chain trans-2,3-dehydroacyl-CoA + NADPH + H+ (R10828, EC 1.3.1.93). Catalysed by very-long-chain enoyl-CoA reductase: TECR (104641842).
- Long-chain acyl-CoA => Long-chain fatty acid. Long-chain acyl-CoA + H2O <=> Long-chain fatty acid + CoA (R09450, EC 3.1.2.2). Catalysed by acyl-coenzyme A thioesterase 1/2/4: 104637451, 104638893, 104641279; acyl-coenzyme A thioesterase 7: ACOT7; acyl-coenzyme A thioesterase MBLAC2: MBLAC2 (104643021).

Modules complete in this genome:
- Fatty acid elongation in endoplasmic reticulum (M00415)
- Fatty acid elongation in mitochondria (M00085)
